A KEGG organism pathway
Organism: Fulmarus glacialis (Northern fulmar) (Eukaryotes > Animals > Birds > other Neoaves)
Genes are placed on KEGG's reference pathway by orthology. The organism may not use every step.

[Reaction sequence 1 (genes listed for only part of it)]
Step 1: D-Glucose 1-phosphate => UDP-glucose. UTP + D-Glucose 1-phosphate <=> Diphosphate + UDP-glucose (R00289, EC 2.7.7.9). Catalysed by UTP--glucose-1-phosphate uridylyltransferase: UGP2 (104076530).
Step 2: UDP-glucose => UDP-glucuronate. UDP-glucose + H2O + 2 NAD+ <=> UDP-glucuronate + 2 NADH + 2 H+ (R00286, EC 1.1.1.22). Catalysed by UDPglucose 6-dehydrogenase: UGDH (104075006).
Step 3: UDP-glucuronate <=> beta-D-Glucuronoside. UDP-glucuronate + ROH <=> UDP + beta-D-Glucuronoside (R01383, EC 2.4.1.17). Catalysed by glucuronosyltransferase: 104074831, 104074834, 104074835, 104074836, 104078196, 104081675, 104082101.
Step 4: beta-D-Glucuronoside => D-Glucuronate. Reaction R01478. No gene is listed for this step.
Step 5: D-Glucuronate <=> L-Gulonate. L-Gulonate + NADP+ <=> D-Glucuronate + NADPH + H+ (R01481, EC 1.1.1.2). Catalysed by alcohol dehydrogenase (NADP+): 104081993.
Step 6: L-Gulonate <=> L-Gulono-1,4-lactone. L-Gulono-1,4-lactone + H2O <=> L-Gulonate (R02933, EC 3.1.1.17). Catalysed by gluconolactonase: 104081953, 104081954.
Step 7: L-Gulono-1,4-lactone => Ascorbate. L-Gulono-1,4-lactone + Oxygen <=> L-xylo-Hexulonolactone + Hydrogen peroxide (R03184, EC 1.1.3.8). Catalysed by L-gulonolactone oxidase: 104073157. Then: Ascorbate <=> L-xylo-Hexulonolactone (R00647). Non-enzymatic. Alternatively: L-Gulono-1,4-lactone + Oxygen <=> Ascorbate + Hydrogen peroxide (R10053, EC 1.1.3.8). Catalysed by L-gulonolactone oxidase: 104073157.

[Further reactions]
* UDP-glucuronate => D-Glucuronate. UDP-glucuronate + H2O <=> UDP + D-Glucuronate (R08615, EC 2.4.1.17). Catalysed by glucuronosyltransferase: 104074831, 104074834, 104074835, 104074836, 104078196, 104081675, 104082101.
* D-Glucuronolactone <=> D-Glucarate. D-Glucuronolactone + NAD+ + 2 H2O <=> D-Glucarate + NADH + H+ (R02957, EC 1.2.1.3). Catalysed by aldehyde dehydrogenase (NAD+): ALDH2 (104070144), ALDH3A2 (104079474); aldehyde dehydrogenase family 9 member A1: ALDH9A1 (104078039); aldehyde dehydrogenase family 7 member A1: ALDH7A1 (104070458).
* 2,5-Dioxopentanoate <=> 2-Oxoglutarate. 2,5-Dioxopentanoate + NADP+ + H2O <=> 2-Oxoglutarate + NADPH + H+ (R00264, EC 1.2.1.3). Catalysed by aldehyde dehydrogenase (NAD+): ALDH2, ALDH3A2.

The pathway described above: Ascorbate and aldarate metabolism - Fulmarus glacialis (Northern fulmar)
KEGG pathway fga00053
Class: Metabolism > Carbohydrate metabolism
